Organism: Paraburkholderia caffeinitolerans. Proteins placed by automatic annotation (unreviewed entries).

Sub-pathway: 5-oxo-4,5-dihydro-2-furylacetate from catechol
Step 1 of 3: catechol 1,2-dioxygenase (EC 1.13.11.1). Genes: catA1_1 (LMG28688_06221, A0A6J5GVG3), catA1_2 (LMG28688_06983, A0A6J5H0C0)
  catechol + O2 = cis,cis-muconate + 2 H(+) [RHEA:23852]
Step 3 of 3: muconolactone Delta-isomerase (EC 5.3.3.4). Genes: catC_1 (LMG28688_01711, A0A6J5FNC0), catC_2 (LMG28688_06224, A0A6J5GUS4), catC_3 (LMG28688_06982, A0A6J5H2K6)
  (S)-muconolactone = (4,5-dihydro-5-oxofuran-2-yl)-acetate [RHEA:12348]

Pathway: beta-ketoadipate pathway (aromatic compound metabolism) in Paraburkholderia caffeinitolerans.
